3',5'-cyclic AMP degradation in Hemiprocne comata

Class: Purine metabolism. Proteins placed by automatic annotation (unreviewed entries).

Sub-pathway: AMP from 3',5'-cyclic AMP
Step 1 of 1: 3',5'-cyclic-AMP phosphodiesterase (EC 3.1.4.53). Genes: Pde4d_0 (HEMCOM_R09620, A0A7K9D213)
  3',5'-cyclic AMP + H2O = AMP + H(+) [RHEA:25277]
